Pathway: Carbapenem biosynthesis - Thermus thermophilus HB27
KEGG pathway tth00332
Organism: Thermus thermophilus HB27 (Prokaryotes > Bacteria > Deinococcota > Thermus)
Genes are placed on KEGG's reference pathway by orthology. The organism may not use every step.
Class: Metabolism > Biosynthesis of other secondary metabolites

[Reactions]
  L-Glutamate => L-Glutamyl 5-phosphate. ATP + L-Glutamate <=> ADP + L-Glutamyl 5-phosphate (R00239, EC 2.7.2.11). Catalysed by glutamate 5-kinase: TT_C1563.
  L-Glutamyl 5-phosphate => L-Glutamate 5-semialdehyde. L-Glutamate 5-semialdehyde + Orthophosphate + NADP+ <=> L-Glutamyl 5-phosphate + NADPH + H+ (R03313, EC 1.2.1.41). Catalysed by glutamate-5-semialdehyde dehydrogenase: TT_C1564.
